Organism: Mus musculus (translated from human by orthology)
Evidence: text mining, prediction, high-throughput screens or automatic expansion of pathway diagrams; not curated as such by hand

Text-mined or predicted regulation:
1. Phosphorylation at Ser9 by Tbk1 [PhosphoNetworks]
2. Phosphorylation at Ser15 by Mapkapk5 [NCI-PID, REACH, RLIMS-P, Sparser; PMID 21575178, 24309468, 28460458, 9628874]; Gm42878 [NCI-PID, REACH, RLIMS-P, Sparser; PMID 21575178, 24309468, 28460458, 9628874]; Prkd1 [REACH, Sparser; PMID 22357851, 24323422, 33557752]; F2 [Sparser; PMID 16052527, 34516752]; Egf [BEL-Large-Corpus; PMID 17081983]; Map2k6 [REACH; PMID 28460458]; Map2k3 [REACH; PMID 28460458]; Avp [REACH, RLIMS-P, Sparser; PMID 15258903]; Serpinc1 [REACH; PMID 19631608]; Kcna3 [REACH, Sparser; PMID 34516752]; Pgd [Sparser; PMID 16876988]; Oxt [Sparser; PMID 28850076]
3. Phosphorylation at Ser86 by Mapkapk5 [NCI-PID, REACH, RLIMS-P, Reactome, Sparser; PMID 21575178, 22983196, 24309468, 28460458, 9628874]; Gm42878 [NCI-PID, REACH, RLIMS-P, Reactome, Sparser; PMID 21575178, 22983196, 24309468, 28460458, 9628874]; Nts [REACH, Sparser; PMID 17570131, 28577984]; Map2k6 [REACH; PMID 28460458]; Map2k3 [REACH; PMID 28460458]; Serpinc1 [REACH; PMID 19631608]; Kcna3 [REACH, Sparser; PMID 34516752]; F2 [Sparser; PMID 34516752]; Cdh13 [REACH; PMID 31886853]; Tnf [REACH; PMID 27451881]; Rps6ka3 [REACH, Sparser; PMID 27041561]; Igf2bp1 [REACH; PMID 22800433]; Fpr-s1 [REACH, Sparser; PMID 31784636]; Fpr2 [REACH, Sparser; PMID 31784636]; Nlk [RLIMS-P, Sparser; PMID 24816797]; Bcr [Sparser; PMID 17349631]; Spag11b [Sparser; PMID 26535079]; Gpi [Sparser; PMID 24816797]
4. Phosphorylation at Ser87 by Egf [BEL-Large-Corpus; PMID 17081983]
5. Phosphorylation at Ser90 by Mapkapk2 [Sparser; PMID 25257914]; Egf [BEL-Large-Corpus; PMID 17081983]; Avp [REACH, Sparser; PMID 15258903]; Pgd [Sparser; PMID 16876988]; F2 [Sparser; PMID 16052527]; Prkcb [KEA; PMID 17570479]
6. Phosphorylation at Ser203 by Nek3 [PhosphoNetworks]

Target: Hspb1
Identifier: P14602
Protein name: Heat shock protein beta-1